L-proline biosynthesis in Thermincola carboxydiphila

Class: Amino-acid biosynthesis. Proteins placed by automatic annotation (unreviewed entries).

Sub-pathway: L-glutamate 5-semialdehyde from L-glutamate
Step 1 of 2: glutamate 5-kinase (EC 2.7.2.11). Genes: proB (Tfer_1782, A0A0L6W1T3)
  L-glutamate + ATP = L-glutamyl 5-phosphate + ADP [RHEA:14877]
Step 2 of 2: glutamate-5-semialdehyde dehydrogenase (EC 1.2.1.41). Genes: proA (Tfer_1781, A0A0L6W248)
  L-glutamate 5-semialdehyde + phosphate + NADP(+) = L-glutamyl 5-phosphate + NADPH + H(+) [RHEA:19541]

Sub-pathway: L-proline from L-glutamate 5-semialdehyde
Step 1 of 1: pyrroline-5-carboxylate reductase (EC 1.5.1.2). Genes: proC (Tfer_3234, A0A0L6VZG0)
  L-proline + NAD(+) = (S)-1-pyrroline-5-carboxylate + NADH + 2 H(+) [RHEA:14105]
  L-proline + NADP(+) = (S)-1-pyrroline-5-carboxylate + NADPH + 2 H(+) [RHEA:14109]
